DTDP-L-rhamnose biosynthesis in Caldimonas thermodepolymerans

Class: Carbohydrate biosynthesis. Proteins placed by automatic annotation (unreviewed entries).

Member: dTDP-4-dehydrorhamnose 3,5-epimerase (EC 5.1.3.13). Genes: rfbC (C1702_18040, A0A2S5SZY3)
  dTDP-4-dehydro-6-deoxy-alpha-D-glucose = dTDP-4-dehydro-beta-L-rhamnose [RHEA:16969]
Member: dTDP-4-dehydrorhamnose reductase (EC 1.1.1.133). Genes: C1702_18030 (A0A2S5T063)
  dTDP-beta-L-rhamnose + NADP(+) = dTDP-4-dehydro-beta-L-rhamnose + NADPH + H(+) [RHEA:21796]
